A KEGG organism pathway
Organism: Marinobacter salinisoli (Prokaryotes > Bacteria > other Gammaproteobacteria > Marinobacter)
Genes are placed on KEGG's reference pathway by orthology. The organism may not use every step.

## Interactions and regulation (reference wiring, genes placed by orthology)
- LPB19_13620 [MMAB] activates Cob(II)alamin by binding.

## Genes
- LPB19_13620: cob(I)yrinic acid a,c-diamide adenosyltransferase [K00798; EC 2.5.1.17]
- metH (LPB19_11300): methionine synthase [K00548; EC 2.1.1.13]

Name of this pathway: Cobalamin transport and metabolism - Marinobacter salinisoli
KEGG pathway msan04980
Class: Organismal Systems > Digestive system
